Gluconeogenesis in Sulfurospirillum halorespirans DSM 13726

Class: Carbohydrate biosynthesis. Proteins placed by automatic annotation (unreviewed entries).

Member: pyruvate, water dikinase (EC 2.7.9.2). Genes: SHALO_1561 (A0A1D7TK06)
  pyruvate + ATP + H2O = phosphoenolpyruvate + AMP + phosphate + 2 H(+) [RHEA:11364]
Member: glucose-6-phosphate isomerase (EC 5.3.1.9). Genes: pgi (SHALO_1395, A0A1D7TJJ8)
  alpha-D-glucose 6-phosphate = beta-D-fructose 6-phosphate [RHEA:11816]
Member: triose-phosphate isomerase (EC 5.3.1.1). Genes: SHALO_0573 (A0A1D7TH60)
  D-glyceraldehyde 3-phosphate = dihydroxyacetone phosphate [RHEA:18585]
Member: phosphoenolpyruvate carboxykinase (ATP) (EC 4.1.1.49). Genes: pckA (SHALO_0795, A0A1D7THV8)
  oxaloacetate + ATP = phosphoenolpyruvate + ADP + CO2 [RHEA:18617]
